Spermidine biosynthesis in Segniliparus rugosus ATCC BAA-974

Class: Amine and polyamine biosynthesis. Proteins placed by automatic annotation (unreviewed entries).

Sub-pathway: spermidine from putrescine
Step 1 of 1: spermidine synthase (EC 2.5.1.16). Genes: speE (HMPREF9336_02142, E5XRM0)
  S-adenosyl 3-(methylsulfanyl)propylamine + putrescine = S-methyl-5'-thioadenosine + spermidine + H(+) [RHEA:12721]
